Glycine, serine, alanine, and threonine metabolism in Shewanella amazonensis SB2B
Subsystem of EMBL GEMs Shewanella amazonensis SB2B, a genome-scale metabolic model of Shewanella amazonensis SB2B. It holds 3 reactions and 3 genes.
The model file names no subsystems; reactions are grouped by the subsystem or pathway that their identifiers have in BiGG, VMH, KEGG or MetaCyc, so a group may be only a fragment of its pathway.

reaction | equation | compartment | EC | gene rule | PMID
Glycine C acetyltransferase  irreversible | L-2-Amino-3-oxobutanoate + CoA → Acetyl-CoA + Glycine | cytosol | 2.3.1.37 | WP_011758221.1 | -
L-allo-Threonine Aldolase | L-Allo-threonine → Acetaldehyde + Glycine | cytosol | 4.1.2.5 | WP_011759130.1 or WP_011760573.1 | -
Threonine aldolase | L-Threonine → Acetaldehyde + Glycine | cytosol | 4.1.2.5 | WP_011759130.1 or WP_011760573.1 | -